Metabolic network rhea_HYPBU of Hyperthermus butylicus (strain DSM 5456 / JCM 9403 / PLM1-5): one group of reactions.

- tRNA(Ile)(2)-agmatinylcytidine synthase: cytidine(34) in tRNA(Ile2) + ATP + agmatine + H2O <=> 2-agmatinylcytidine(34) in tRNA(Ile2) + AMP + 2 phosphate [generic compartment 1]. Genes: HBUT_RS00045
- NAD(+) synthase: deamido-NAD(+) + ATP + NH4(+) <=> diphosphate + NAD(+) + AMP + H(+) [generic compartment 1]. Genes: HBUT_RS04890
- argininosuccinate synthase: diphosphate + AMP + Argininosuccinic acid <=> L-aspartate + ATP + L-citrulline [generic compartment 1]. Genes: HBUT_RS01610
- carbamoyl-phosphate synthase (glutamine-hydrolyzing): hydrogencarbonate + 2 ATP + L-glutamine + H2O <=> 2 ADP + carbamoyl phosphate + 2 H(+) + L-glutamate + phosphate [generic compartment 1]. Genes: carB
- carbamoyl-phosphate synthase (ammonia): hydrogencarbonate + 2 ATP + NH4(+) <=> 2 ADP + carbamoyl phosphate + 2 H(+) + phosphate [generic compartment 1]. Genes: carB

Group: Ligases: forming carbon-nitrogen bonds (EC 6.3)
